N(7)-methylguanine-tRNA biosynthesis in Schistosoma bovis

Class: tRNA modification. Proteins placed by automatic annotation (unreviewed entries).

Member: tRNA (guanine(46)-N(7))-methyltransferase (EC 2.1.1.33). Genes: DC041_0004368 (A0A430Q298)
  guanosine(46) in tRNA + S-adenosyl-L-methionine = N(7)-methylguanosine(46) in tRNA + S-adenosyl-L-homocysteine [RHEA:42708]
